Sphingolipid metabolism in Populus trichocarpa

Class: Lipid metabolism. Proteins placed by automatic annotation (unreviewed entries).

Member: serine C-palmitoyltransferase (EC 2.3.1.50). Genes: POPTR_012G104500 (B9I3X7), POPTR_015G103800 (B9IFI7)
  L-serine + hexadecanoyl-CoA + H(+) = 3-oxosphinganine + CO2 + CoA [RHEA:14761]
Other members. Genes: A9PGW4, POPTR_018G087700 (A0A2K1WY44), POPTR_006G164800 (A0A2K2A3F0)
